Organism: Sus scrofa
Source: Rat Genome Database Pathway Ontology annotations
Evidence codes: ISO sequence orthology

Genes annotated directly (15):
- DRD5 (dopamine receptor D5): ISO PMID:21303898
- RGS9 (regulator of G protein signaling 9): ISO PMID:21303898
- ARRB1 (arrestin beta 1): ISO PMID:21303898
- GRK3 (G protein-coupled receptor kinase 3): ISO PMID:21303898
- RGS7BP (regulator of G protein signaling 7 binding protein): ISO PMID:21303898
- DRD1 (dopamine receptor D1): ISO from SMPDB; ISO PMID:21303898
- RGS7 (regulator of G protein signaling 7): ISO PMID:21303898
- RGS2 (regulator of G protein signaling 2): ISO PMID:21303898
- ADCY5 (adenylate cyclase 5): ISO PMID:26468202
- GRK6 (G protein-coupled receptor kinase 6): ISO PMID:21303898
- GRK2 (G protein-coupled receptor kinase 2): ISO PMID:21303898
- GNAL (G protein subunit alpha L): ISO PMID:24144882
- RGS4 (regulator of G protein signaling 4): ISO PMID:21303898
- ARRB2 (arrestin beta 2): ISO PMID:21303898
- GRK5 (G protein-coupled receptor kinase 5): ISO PMID:21303898

Genes annotated directly: ISO from SMPDB (5):
ADCY2, GNAS, GNB1, GNG12, PRKACB

Pathway: dopamine signaling pathway via D1 family of receptors
Dopamine signaling via D1-like receptors engages the Galphas family of G proteins leading to activation of adenylyl cyclases and increase in intracellular cAMP. Dopamine receptors 1 and 5 belong to this family.
Identifier: PW:0000851
Parent terms: is a dopamine signaling pathway
